RNA biosynthesis > transcriptional regulation > transcription factor (BBR/BPC)
Lotus japonicus, MapMan bin assignment (MapMan store resource 543)

Identifier: 15.5.32
Parent bin: RNA biosynthesis > transcriptional regulation

Genes assigned to this bin (4):
lotjagi2g1v0188000, lotjagi4g1v0354200, lotjagi4g1v0420100, lotjagi1g1v0426300
